Pathway: DNA replication - Helobdella robusta
KEGG pathway hro03030
Organism: Helobdella robusta (Eukaryotes > Animals > other Protostomes > Annelids)
Projected from a reference pathway through KEGG orthologs, so not all of it need apply to this organism.
Class: Genetic Information Processing > Replication and repair

A complex network of interacting proteins and enzymes is required for DNA replication. Generally, DNA replication follows a multistep enzymatic pathway. At the DNA replication fork, a DNA helicase (DnaB or MCM complex) precedes the DNA synthetic machinery and unwinds the duplex parental DNA in cooperation with the SSB or RPA. On the leading strand, replication occurs continuously in a 5 to 3 direction, whereas on the lagging strand, DNA replication occurs discontinuously by synthesis and joining of short Okazaki fragments. In prokaryotes, the leading strand replication apparatus consists of a DNA polymerase (pol III core), a sliding clamp (beta), and a clamp loader (gamma delta complex). The DNA primase (DnaG) is needed to form RNA primers. Normally, during replication of the lagging-strand DNA template, an RNA primer is removed either by an RNase H or by the 5 to 3 exonuclease activity of DNA pol I, and the DNA ligase joins the Okazaki fragments. In eukaryotes, three DNA polymerases (alpha, delta, and epsilon) have been identified. DNA primase forms a permanent complex with DNA polymerase alpha. PCNA and RFC function as a clamp and a clamp loader. FEN 1 and RNase H1 remove the RNA from the Okazaki fragments and DNA ligase I joins the DNA.

Genes
HELRODRAFT_84352: hypothetical protein [K03111]
HELRODRAFT_156844: hypothetical protein [K03469; EC 3.1.26.4]
HELRODRAFT_114692: hypothetical protein [K07466]
HELRODRAFT_185039: hypothetical protein [K04802]
HELRODRAFT_66570: hypothetical protein [K04799; EC 3.1.-.-]
HELRODRAFT_193403: hypothetical protein [K02320; EC 2.7.7.7]
HELRODRAFT_185050: hypothetical protein [K02321]
HELRODRAFT_102735: hypothetical protein [K02684; EC 2.7.7.102]
HELRODRAFT_76894: hypothetical protein [K02685]
HELRODRAFT_91243: hypothetical protein [K02327; EC 2.7.7.7]
HELRODRAFT_71825: hypothetical protein [K02328]
HELRODRAFT_190144: hypothetical protein [K03504]
HELRODRAFT_190906: hypothetical protein [K02324; EC 2.7.7.7]
HELRODRAFT_191255: hypothetical protein [K02325; EC 2.7.7.7]
HELRODRAFT_75183: hypothetical protein [K02326; EC 2.7.7.7]
HELRODRAFT_127849: hypothetical protein [K03506; EC 2.7.7.7]
HELRODRAFT_191161: hypothetical protein [K02540; EC 5.6.2.3]
HELRODRAFT_94361: hypothetical protein [K02541; EC 5.6.2.3]
HELRODRAFT_67429: hypothetical protein [K02212; EC 5.6.2.3]
HELRODRAFT_113800: hypothetical protein [K02209; EC 5.6.2.3]
HELRODRAFT_185013: hypothetical protein [K02542; EC 5.6.2.3]
HELRODRAFT_96289: hypothetical protein [K02210; EC 5.6.2.3]
HELRODRAFT_170399: hypothetical protein [K10739]
HELRODRAFT_181826: hypothetical protein [K10740]
HELRODRAFT_112087: hypothetical protein [K10754]
